Pathway: DNA replication - Staphylococcus simiae
KEGG pathway ssim03030
Organism: Staphylococcus simiae (Prokaryotes > Bacteria > Bacilli > Staphylococcus)
Derived from the reference map by orthology, which does not show that the pathway is active here.
Class: Genetic Information Processing > Replication and repair

A complex network of interacting proteins and enzymes is required for DNA replication. Generally, DNA replication follows a multistep enzymatic pathway. At the DNA replication fork, a DNA helicase (DnaB or MCM complex) precedes the DNA synthetic machinery and unwinds the duplex parental DNA in cooperation with the SSB or RPA. On the leading strand, replication occurs continuously in a 5 to 3 direction, whereas on the lagging strand, DNA replication occurs discontinuously by synthesis and joining of short Okazaki fragments. In prokaryotes, the leading strand replication apparatus consists of a DNA polymerase (pol III core), a sliding clamp (beta), and a clamp loader (gamma delta complex). The DNA primase (DnaG) is needed to form RNA primers. Normally, during replication of the lagging-strand DNA template, an RNA primer is removed either by an RNase H or by the 5 to 3 exonuclease activity of DNA pol I, and the DNA ligase joins the Okazaki fragments. In eukaryotes, three DNA polymerases (alpha, delta, and epsilon) have been identified. DNA primase forms a permanent complex with DNA polymerase alpha. PCNA and RFC function as a clamp and a clamp loader. FEN 1 and RNase H1 remove the RNA from the Okazaki fragments and DNA ligase I joins the DNA.

Genes
* polC_2 (SAMEA4384339_1813): DNA polymerase III polC-type [K02342; EC 2.7.7.7]
* dnaE (SAMEA4384339_1585): DNA polymerase III subunit alpha [K02337; EC 2.7.7.7]
* polC_1 (SAMEA4384339_1148): DNA polymerase III subunit alpha [K03763; EC 2.7.7.7]
* dnaX (SAMEA4384339_0400): DNA polymerase III subunits gamma and tau [K02343; EC 2.7.7.7]
* holB (SAMEA4384339_0409): DNA polymerase III delta prime subunit [K02341; EC 2.7.7.7]
* SAMEA4384339_1477: DNA polymerase III delta subunit [K02340; EC 2.7.7.7]
* dnaN (SAMEA4384339_0002): DNA polymerase III beta subunit [K02338; EC 2.7.7.7]
* dnaC_1 (SAMEA4384339_0018): replicative DNA helicase [K02314; EC 5.6.2.3]
* dnaG (SAMEA4384339_1453): DNA primase [K02316; EC 2.7.7.101]
* ssb_2 (SAMEA4384339_0899): single-stranded DNA-binding protein ssb [K03111]
* ssbB (SAMEA4384339_1932): Single-stranded DNA-binding protein [K03111]
* ssb_1 (SAMEA4384339_0324): single-strand DNA-binding protein [K03111]
* rnhA (SAMEA4384339_1332): cell wall enzyme EbsB [K03469; EC 3.1.26.4]
* rnhB (SAMEA4384339_1130): Ribonuclease HII [K03470; EC 3.1.26.4]
* rnhC (SAMEA4384339_1045): ribonuclease HIII [K03471; EC 3.1.26.4]
* polA (SAMEA4384339_1573): DNA polymerase I [K02335; EC 2.7.7.7]
* lig (SAMEA4384339_1826): DNA ligase [K01972; EC 6.5.1.2]
